Organism: Erysiphe necator. Proteins placed by automatic annotation (unreviewed entries).

Member: UDP-N-acetylglucosamine--dolichyl-phosphate N-acetylglucosaminephosphotransferase (EC 2.7.8.15). Genes: EV44_g0056 (A0A0B1P4K6)
  a di-trans,poly-cis-dolichyl phosphate + UDP-N-acetyl-alpha-D-glucosamine = an N-acetyl-alpha-D-glucosaminyl-diphospho-di-trans,poly-cis-dolichol + UMP [RHEA:13289]
Member: dolichyldiphosphatase (EC 3.6.1.43). Genes: EV44_g1847 (A0A0B1PC29)
  a di-trans,poly-cis-dolichyl diphosphate + H2O = a di-trans,poly-cis-dolichyl phosphate + phosphate + H(+) [RHEA:14385]
Member: dolichyl-phosphate beta-D-mannosyltransferase (EC 2.4.1.83). Genes: EV44_g2925 (A0A0B1P9Z7)
  a di-trans,poly-cis-dolichyl phosphate + GDP-alpha-D-mannose = a di-trans,poly-cis-dolichyl beta-D-mannosyl phosphate + GDP [RHEA:21184]
Member: dolichyl-diphosphooligosaccharide--protein glycotransferase (EC 2.4.99.18). Genes: EV44_g2744 (A0A0B1P5N0)
  a di-trans,poly-cis-dolichyl diphosphooligosaccharide + L-asparaginyl-[protein] = N(4)-(oligosaccharide-(1->4)-N-acetyl-beta-D-glucosaminyl-(1->4)-N-acetyl-beta-D-glucosaminyl)-L-asparaginyl-[protein] + a di-trans,poly-cis-dolichyl diphosphate + H(+) [RHEA:22980]
Member: GDP-Man:Man1GlcNAc2-PP-dolichol alpha-1,3-mannosyltransferase (EC 2.4.1.132); GDP-Man:Man2GlcNAc2-PP-dolichol alpha-1,6-mannosyltransferase (EC 2.4.1.257). Genes: EV44_g5601 (A0A0B1P2G3)
  a beta-D-Man-(1->4)-beta-D-GlcNAc-(1->4)-alpha-D-GlcNAc-diphospho-di-trans,poly-cis-dolichol + GDP-alpha-D-mannose = an alpha-D-Man-(1->3)-beta-D-Man-(1->4)-beta-D-GlcNAc-(1->4)-alpha-D-GlcNAc-diphospho-di-trans,poly-cis-dolichol + GDP + H(+) [RHEA:29515]
  an alpha-D-Man-(1->3)-beta-D-Man-(1->4)-beta-D-GlcNAc-(1->4)-alpha-D-GlcNAc-diphospho-di-trans,poly-cis-dolichol + GDP-alpha-D-mannose = an alpha-D-Man-(1->3)-[alpha-D-Man-(1->6)]-beta-D-Man-(1->4)-beta-D-GlcNAc-(1->4)-alpha-D-GlcNAc-diphospho-di-trans,poly-cis-dolichol + GDP + H(+) [RHEA:29519]
Member: GDP-Man:Man3GlcNAc2-PP-dolichol alpha-1,2-mannosyltransferase (EC 2.4.1.131). Genes: EV44_g0434 (A0A0B1P5W7)
  an alpha-D-Man-(1->3)-[alpha-D-Man-(1->6)]-beta-D-Man-(1->4)-beta-D-GlcNAc-(1->4)-alpha-D-GlcNAc-diphospho-di-trans,poly-cis-dolichol + 2 GDP-alpha-D-mannose = an alpha-D-Man-(1->2)-alpha-D-Man-(1->2)-alpha-D-Man-(1->3)-[alpha-D-Man-(1->6)]-beta-D-Man-(1->4)-beta-D-GlcNAc-(1->4)-alpha-D-GlcNAc-diphospho-di-trans,poly-cis-dolichol + 2 GDP + 2 H(+) [RHEA:29523]
Member: dolichyl-P-Man:Man5GlcNAc2-PP-dolichol alpha-1,3-mannosyltransferase (EC 2.4.1.258). Genes: EV44_g5210 (A0A0B1P470)
  an alpha-D-Man-(1->2)-alpha-D-Man-(1->2)-alpha-D-Man-(1->3)-[alpha-D-Man-(1->6)]-beta-D-Man-(1->4)-beta-D-GlcNAc-(1->4)-alpha-D-GlcNAc-diphospho-di-trans,poly-cis-dolichol + a di-trans,poly-cis-dolichyl beta-D-mannosyl phosphate = an alpha-D-Man-(1->2)-alpha-D-Man-(1->2)-alpha-D-Man-(1->3)-[alpha-D-Man-(1->3)-alpha-D-Man-(1->6)]-beta-D-Man-(1->4)-beta-D-GlcNAc-(1->4)-alpha-D-GlcNAc-diphospho-di-trans,poly-cis-dolichol + a di-trans,poly-cis-dolichyl phosphate + H(+) [RHEA:29527]
Member: dolichyl-P-Man:Man7GlcNAc2-PP-dolichol alpha-1,6-mannosyltransferase (EC 2.4.1.260). Genes: EV44_g0005 (A0A0B1P8W2)
  an alpha-D-Man-(1->2)-alpha-D-Man-(1->2)-alpha-D-Man-(1->3)-[alpha-D-Man-(1->2)-alpha-D-Man-(1->3)-alpha-D-Man-(1->6)]-beta-D-Man-(1->4)-beta-D-GlcNAc-(1->4)-alpha-D-GlcNAc-diphospho-di-trans,poly-cis-dolichol + a di-trans,poly-cis-dolichyl beta-D-mannosyl phosphate = an alpha-D-Man-(1->2)-alpha-D-Man-(1->2)-alpha-D-Man-(1->3)-[alpha-D-Man-(1->2)-alpha-D-Man-(1->3)-[alpha-D-Man-(1->6)]-alpha-D-Man-(1->6)]-beta-D-Man-(1->4)-beta-D-GlcNAc-(1->4)-alpha-D-GlcNAc-diphospho-di-trans,poly-cis-dolichol + a di-trans,poly-cis-dolichyl phosphate + H(+) [RHEA:29535]
Member: dolichyl-P-Glc:Glc2Man9GlcNAc2-PP-dolichol alpha-1,2-glucosyltransferase (EC 2.4.1.256). Genes: EV44_g0394 (A0A0B1PHB0)
  an alpha-D-Glc-(1->3)-alpha-D-Glc-(1->3)-alpha-D-Man-(1->2)-alpha-D-Man-(1->2)-alpha-D-Man-(1->3)-[alpha-D-Man-(1->2)-alpha-D-Man-(1->3)-[alpha-D-Man-(1->2)-alpha-D-Man-(1->6)]-alpha-D-Man-(1->6)]-beta-D-Man-(1->4)-beta-D-GlcNAc-(1->4)-alpha-D-GlcNAc-diphospho-di-trans,poly-cis-dolichol + a di-trans,poly-cis-dolichyl beta-D-glucosyl phosphate = a alpha-D-Glc-(1->2)-alpha-D-Glc-(1->3)-alpha-D-Glc-(1->3)-alpha-D-Man-(1->2)-alpha-D-Man-(1->2)-alpha-D-Man-(1->3)-[alpha-D-Man-(1->2)-alpha-D-Man-(1->3)-[alpha-D-Man-(1->2)-alpha-D-Man-(1->6)]-alpha-D-Man-(1->6)]-beta-D-Man-(1->4)-beta-D-GlcNAc-(1->4)-alpha-D-GlcNAc-diphospho-di-trans,poly-cis-dolichol + a di-trans,poly-cis-dolichyl phosphate + H(+) [RHEA:29543]
Member: dolichyl-P-Glc:Glc1Man9GlcNAc2-PP-dolichol alpha-1,3-glucosyltransferase (EC 2.4.1.265). Genes: EV44_g1121 (A0A0B1PHR0)
  an alpha-D-Glc-(1->3)-alpha-D-Man-(1->2)-alpha-D-Man-(1->2)-alpha-D-Man-(1->3)-[alpha-D-Man-(1->2)-alpha-D-Man-(1->3)-[alpha-D-Man-(1->2)-alpha-D-Man-(1->6)]-alpha-D-Man-(1->6)]-beta-D-Man-(1->4)-beta-D-GlcNAc-(1->4)-alpha-D-GlcNAc-diphospho-di-trans,poly-cis-dolichol + a di-trans,poly-cis-dolichyl beta-D-glucosyl phosphate = an alpha-D-Glc-(1->3)-alpha-D-Glc-(1->3)-alpha-D-Man-(1->2)-alpha-D-Man-(1->2)-alpha-D-Man-(1->3)-[alpha-D-Man-(1->2)-alpha-D-Man-(1->3)-[alpha-D-Man-(1->2)-alpha-D-Man-(1->6)]-alpha-D-Man-(1->6)]-beta-D-Man-(1->4)-beta-D-GlcNAc-(1->4)-alpha-D-GlcNAc-diphospho-di-trans,poly-cis-dolichol + a di-trans,poly-cis-dolichyl phosphate + H(+) [RHEA:31307]
Member: dolichyl-phosphate-mannose--protein mannosyltransferase (EC 2.4.1.109). Genes: EV44_g1647 (A0A0B1P461), EV44_g1807 (A0A0B1P4I4), EV44_g4782 (A0A0B1P709)
  a di-trans,poly-cis-dolichyl beta-D-mannosyl phosphate + L-threonyl-[protein] = 3-O-(alpha-D-mannosyl)-L-threonyl-[protein] + a di-trans,poly-cis-dolichyl phosphate + H(+) [RHEA:53396]
  a di-trans,poly-cis-dolichyl beta-D-mannosyl phosphate + L-seryl-[protein] = 3-O-(alpha-D-mannosyl)-L-seryl-[protein] + a di-trans,poly-cis-dolichyl phosphate + H(+) [RHEA:17377]
Member: mannosyl-oligosaccharide 1,2-alpha-mannosidase (EC 3.2.1.113). Genes: EV44_g0039 (A0A0B1NYY2)
  N(4)-(alpha-D-Man-(1->2)-alpha-D-Man-(1->2)-alpha-D-Man-(1->3)-[alpha-D-Man-(1->2)-alpha-D-Man-(1->3)-[alpha-D-Man-(1->2)-alpha-D-Man-(1->6)]-alpha-D-Man-(1->6)]-beta-D-Man-(1->4)-beta-D-GlcNAc-(1->4)-beta-D-GlcNAc)-L-asparaginyl-[protein] (N-glucan mannose isomer 9A1,2,3B1,2,3) + 4 H2O = N(4)-(alpha-D-Man-(1->3)-[alpha-D-Man-(1->3)-[alpha-D-Man-(1->6)]-alpha-D-Man-(1->6)]-beta-D-Man-(1->4)-beta-D-GlcNAc-(1->4)-beta-D-GlcNAc)-L-asparaginyl-[protein] (N-glucan mannose isomer 5A1,2) + 4 beta-D-mannose [RHEA:56008]
  N(4)-(alpha-D-Man-(1->2)-alpha-D-Man-(1->2)-alpha-D-Man-(1->3)-[alpha-D-Man-(1->3)-[alpha-D-Man-(1->2)-alpha-D-Man-(1->6)]-alpha-D-Man-(1->6)]-beta-D-Man-(1->4)-beta-D-GlcNAc-(1->4)-beta-D-GlcNAc)-L-asparaginyl-[protein] (N-glucan mannose isomer 8A1,2,3B1,3) + 3 H2O = N(4)-(alpha-D-Man-(1->3)-[alpha-D-Man-(1->3)-[alpha-D-Man-(1->6)]-alpha-D-Man-(1->6)]-beta-D-Man-(1->4)-beta-D-GlcNAc-(1->4)-beta-D-GlcNAc)-L-asparaginyl-[protein] (N-glucan mannose isomer 5A1,2) + 3 beta-D-mannose [RHEA:56028]
Member: mannosyl-oligosaccharide 1,2-alpha-mannosidase (EC 3.2.1.113). Genes: EV44_g0730 (A0A0B1PEK5)
  N(4)-(alpha-D-Man-(1->2)-alpha-D-Man-(1->2)-alpha-D-Man-(1->3)-[alpha-D-Man-(1->3)-[alpha-D-Man-(1->2)-alpha-D-Man-(1->6)]-alpha-D-Man-(1->6)]-beta-D-Man-(1->4)-beta-D-GlcNAc-(1->4)-beta-D-GlcNAc)-L-asparaginyl-[protein] (N-glucan mannose isomer 8A1,2,3B1,3) + 3 H2O = N(4)-(alpha-D-Man-(1->3)-[alpha-D-Man-(1->3)-[alpha-D-Man-(1->6)]-alpha-D-Man-(1->6)]-beta-D-Man-(1->4)-beta-D-GlcNAc-(1->4)-beta-D-GlcNAc)-L-asparaginyl-[protein] (N-glucan mannose isomer 5A1,2) + 3 beta-D-mannose [RHEA:56028]
  N(4)-(alpha-D-Man-(1->2)-alpha-D-Man-(1->2)-alpha-D-Man-(1->3)-[alpha-D-Man-(1->2)-alpha-D-Man-(1->3)-[alpha-D-Man-(1->2)-alpha-D-Man-(1->6)]-alpha-D-Man-(1->6)]-beta-D-Man-(1->4)-beta-D-GlcNAc-(1->4)-beta-D-GlcNAc)-L-asparaginyl-[protein] (N-glucan mannose isomer 9A1,2,3B1,2,3) + 4 H2O = N(4)-(alpha-D-Man-(1->3)-[alpha-D-Man-(1->3)-[alpha-D-Man-(1->6)]-alpha-D-Man-(1->6)]-beta-D-Man-(1->4)-beta-D-GlcNAc-(1->4)-beta-D-GlcNAc)-L-asparaginyl-[protein] (N-glucan mannose isomer 5A1,2) + 4 beta-D-mannose [RHEA:56008]
Member: polyprenal reductase (EC 1.3.1.94). Genes: EV44_g0066 (A0A0B1P435)
  a di-trans,poly-cis-dolichal + NADP(+) = a di-trans,poly-cis-polyprenal + NADPH + H(+) [RHEA:80727]
Other members. Genes: EV44_g0108 (A0A0B1NXN9), EV44_g0073 (A0A0B1P0Q3), EV44_g0744 (A0A0B1P300), EV44_g4732 (A0A0B1P3F6), EV44_g0312 (A0A0B1P3V8), EV44_g6148 (A0A0B1PGC8), EV44_g0205 (A0A0B1PH92), EV44_g2252 (A0A0B1PHB5), EV44_g0042 (A0A0B1PHE6)

Pathway: protein glycosylation (protein modification) in Erysiphe necator.
